UMP biosynthesis via de novo pathway in Celeribacter halophilus

Class: Pyrimidine metabolism. Proteins placed by automatic annotation (unreviewed entries).

Sub-pathway: (S)-dihydroorotate from bicarbonate
Step 1 of 3: carbamoyl-phosphate synthase (glutamine-hydrolyzing) (EC 6.3.5.5); glutaminase (EC 3.5.1.2). Genes: carA (SAMN04488138_11923, A0A1I3VZZ7)
  hydrogencarbonate + L-glutamine + 2 ATP + H2O = carbamoyl phosphate + L-glutamate + 2 ADP + phosphate + 2 H(+) [RHEA:18633]
  L-glutamine + H2O = L-glutamate + NH4(+) [RHEA:15889]
Step 1 of 3: carbamoyl-phosphate synthase (glutamine-hydrolyzing) (EC 6.3.5.5); carbamoyl-phosphate synthase (ammonia) (EC 6.3.4.16). Genes: carB (SAMN04488138_105145, A0A1I3RLR1)
  hydrogencarbonate + L-glutamine + 2 ATP + H2O = carbamoyl phosphate + L-glutamate + 2 ADP + phosphate + 2 H(+) [RHEA:18633]
  hydrogencarbonate + NH4(+) + 2 ATP = carbamoyl phosphate + 2 ADP + phosphate + 2 H(+) [RHEA:18029]
Step 2 of 3: aspartate carbamoyltransferase (EC 2.1.3.2). Genes: pyrB (SAMN04488138_11265, A0A1I3UQJ2)
  carbamoyl phosphate + L-aspartate = N-carbamoyl-L-aspartate + phosphate + H(+) [RHEA:20013]
Step 3 of 3: dihydroorotase (EC 3.5.2.3). Genes: pyrC (SAMN04488138_101323, A0A1I3N833)
  (S)-dihydroorotate + H2O = N-carbamoyl-L-aspartate + H(+) [RHEA:24296]

Sub-pathway: orotate from (S)-dihydroorotate (quinone route)
Step 1 of 1: dihydroorotate dehydrogenase (quinone) (EC 1.3.5.2). Genes: SAMN04488138_101208 (A0A1I3MYX3)
  (S)-dihydroorotate + a quinone = orotate + a quinol [RHEA:30187]

Sub-pathway: UMP from orotate
Step 1 of 2: orotate phosphoribosyltransferase (EC 2.4.2.10). Genes: pyrE (SAMN04488138_101322, A0A1I3N870), pyrE (SAMN04488138_103191, A0A1I3Q4L0)
  orotidine 5'-phosphate + diphosphate = orotate + 5-phospho-alpha-D-ribose 1-diphosphate [RHEA:10380]
Step 2 of 2: orotidine-5'-phosphate decarboxylase (EC 4.1.1.23). Genes: pyrF (SAMN04488138_1215, A0A1I3W5K8)
  orotidine 5'-phosphate + H(+) = UMP + CO2 [RHEA:11596]

Not placed at a step:
Member. Genes: pyrD (SAMN04488138_103193, A0A1I3Q3G1)
  (S)-dihydroorotate + A = orotate + AH2 [RHEA:18073]
